Gut microbiome atlas model msp_0085: Glycolysis / Gluconeogenesis
Organism: unclassified Eisenbergiella (metagenomic species pangenome msp_0085)
21 reactions.
The model file names no subsystems; reactions are grouped by the subsystem or pathway that their identifiers have in BiGG, VMH, KEGG or MetaCyc, so a group may be only a fragment of its pathway.

reaction | equation | compartment | EC | gene rule | PMID
ATP:oxaloacetate carboxy-lyase (transphosphorylating) | ATP + Oxaloacetate + H+ → ADP + CO2 + Phosphoenolpyruvate | cytosol | 4.1.1.49 | - | -
ATP:pyruvate O2-phosphotransferase | ADP + Phosphoenolpyruvate → ATP + Pyruvate | cytosol | 2.7.1.40 | - | -
pyruvate:thiamin diphosphate acetaldehydetransferase | Pyruvate + TPP + H+ → CO2 + 2-Hydroxyethyl-ThPP | cytosol | 1.2.4.1, 2.2.1.6, 4.1.1.1 | - | -
(S)-Lactate:NAD+ oxidoreductase | NADH + Pyruvate + H+ → NAD + L-Lactate | cytosol | 1.1.1.27 | - | -
pyruvate:ferredoxin 2-oxidoreductase (CoA-acetylating) | CoA + Pyruvate + 2 Oxidizedferredoxin → CO2 + Acetyl-CoA + 2 H+ + 2 Reducedferredoxin | cytosol | 1.2.7.1 | - | -
2-Phospho-D-glycerate hydro-lyase | 2-Phospho-D-glycerate ⇌ H2O + Phosphoenolpyruvate | cytosol | 4.2.1.11 | - | -
Ethanol:NADP+ oxidoreductase | NADP + Ethanol ⇌ NADPH + H+ + Acetaldehyde | cytosol | 1.1.1.2, 1.1.1.71 | - | -
Acetaldehyde:NAD+ oxidoreductase | H2O + NAD + Acetaldehyde → NADH + Acetate + 2 H+ | cytosol | 1.2.1.3, 1.2.1.5 | - | -
Acetate:CoA ligase (AMP-forming) | ATP + CoA + Acetate + H+ → PPi + AMP + Acetyl-CoA | cytosol | 6.2.1.1 | - | -
Ethanol:NAD+ oxidoreductase | NAD + Ethanol ⇌ NADH + H+ + Acetaldehyde | cytosol | 1.1.1.1, 1.1.1.71 | - | -
alpha-D-Glucose 1-phosphate 1,6-phosphomutase | Glucose-1-phosphate ⇌ D-glucose-6-phosphate | cytosol | 5.4.2.2, 5.4.2.5 | - | -
alpha-D-Glucose 6-phosphate ketol-isomerase | D-glucose-6-phosphate ⇌ beta-D-Glucose 6-phosphate | cytosol | 5.1.3.15, 5.3.1.9 | - | -
beta-D-Glucose 6-phosphate ketol-isomerase | beta-D-Glucose 6-phosphate ⇌ D-fructose-6-phosphate | cytosol | 5.3.1.9 | - | -
D-Glyceraldehyde-3-phosphate ketol-isomerase | Glyceraldehyde3-phosphate ⇌ Glycerone-phosphate | cytosol | 5.3.1.1 | - | -
ATP:3-phospho-D-glycerate 1-phosphotransferase | ADP + 1,3-Bisphospho-D-glycerate → ATP + H+ + 3-Phosphoglycerate | cytosol | 2.7.2.3 | - | -
2-Phospho-D-glycerate 2,3-phosphomutase | 2-Phospho-D-glycerate ⇌ 3-Phosphoglycerate | cytosol | 5.4.2.1, 5.4.2.4 | - | -
alpha-D-Glucose 1-epimerase | D-Glucose ⇌ beta-D-Glucose | cytosol | 5.1.3.3 | - | -
ATP:D-glucose 6-phosphotransferase | ATP + beta-D-Glucose → ADP + beta-D-Glucose 6-phosphate | cytosol | 2.7.1.1, 2.7.1.2 | - | -
Protein-N(pai)-phosphohistidine:sugar N(pai)-phosphotransferase | D-Glucose + H+ + Protein N-pros-phosphohistidine → D-glucose-6-phosphate + Protein histidine | cytosol | 2.7.1.69 | - | -
Protein-N(pai)-phosphohistidine:sugar N(pai)-phosphotransferase | H+ + Salicin + Protein N-pros-phosphohistidine → Salicin-6P + Protein histidine | cytosol | 2.7.1.69 | - | -
Protein-N(pai)-phosphohistidine:sugar N(pai)-phosphotransferase | H+ + Ursin + Protein N-pros-phosphohistidine → Arbutin-6P + Protein histidine | cytosol | 2.7.1.69 | - | -